Coenzyme A biosynthesis in Nostocoides jenkinsii Ben 74

Class: Cofactor biosynthesis. Proteins placed by automatic annotation (unreviewed entries).

Sub-pathway: CoA from (R)-pantothenate
Step 1 of 5: pantothenate kinase (EC 2.7.1.33). Genes: coaA (BN13_1110020, A0A077MA01)
  (R)-pantothenate + ATP = (R)-4'-phosphopantothenate + ADP + H(+) [RHEA:16373]
Step 3 of 5: phosphopantothenoylcysteine decarboxylase (EC 4.1.1.36); phosphopantothenate--cysteine ligase (CTP) (EC 6.3.2.5). Genes: coaBC (BN13_530009, A0A077MBL8)
  N-[(R)-4-phosphopantothenoyl]-L-cysteine + H(+) = (R)-4'-phosphopantetheine + CO2 [RHEA:16793]
  (R)-4'-phosphopantothenate + L-cysteine + CTP = N-[(R)-4-phosphopantothenoyl]-L-cysteine + CMP + diphosphate + H(+) [RHEA:19397]
Step 4 of 5: pantetheine-phosphate adenylyltransferase (EC 2.7.7.3). Genes: coaD (BN13_720012, A0A077MG61)
  (R)-4'-phosphopantetheine + ATP + H(+) = 3'-dephospho-CoA + diphosphate [RHEA:19801]
Step 5 of 5: dephospho-CoA kinase (EC 2.7.1.24). Genes: coaE (BN13_770039, A0A077MGM0)
  3'-dephospho-CoA + ATP = ADP + CoA + H(+) [RHEA:18245]
